Transport, extracellular in Pedosphaera parvula Ellin514
Subsystem of EMBL GEMs Pedosphaera parvula Ellin514, a genome-scale metabolic model of Pedosphaera parvula Ellin514. It holds 29 reactions and 16 genes.
The model file names no subsystems; reactions are grouped by the subsystem or pathway that their identifiers have in BiGG, VMH, KEGG or MetaCyc, so a group may be only a fragment of its pathway.

1. Acetaldehyde reversible transport
   Acetaldehyde [extracellular space] <=> Acetaldehyde [cytosol]
   Genes: none (spontaneous)

2. N-acetylneuraminate proton symport
   N-Acetylneuraminate [extracellular space] + H+ [extracellular space] => N-Acetylneuraminate [cytosol] + H+ [cytosol]
   Genes: WP_007413458.1

3. Aspartate transport via proton symport (2 H)
   L-Aspartate [extracellular space] + 2 H+ [extracellular space] => L-Aspartate [cytosol] + 2 H+ [cytosol]
   Genes: WP_007413427.1

4. Benzoate transport (diffusion)
   Benzoate [extracellular space] <=> Benzoate [cytosol]
   Genes: none (spontaneous)

5. CO2 transporter via diffusion
   CO2 [extracellular space] <=> CO2 [cytosol]
   Genes: none (spontaneous)

6. D lactate transport via proton symport
   H+ [extracellular space] + D-Lactate [extracellular space] <=> H+ [cytosol] + D-Lactate [cytosol]
   Genes: WP_007414572.1

7. Ethanolamine transport via diffusion  extracellular
   Ethanolamine [extracellular space] <=> Ethanolamine [cytosol]

8. Fumarate transport via proton symport (2 H)
   Fumarate [extracellular space] + 2 H+ [extracellular space] => Fumarate [cytosol] + 2 H+ [cytosol]
   Genes: WP_007413427.1

9. Glyceraldehyde facilitated diffusion
   D-Glyceraldehyde [extracellular space] <=> D-Glyceraldehyde [cytosol]
   Genes: WP_007417671.1

10. Glycolate transport via proton symport, reversible
   Glycolate [extracellular space] + H+ [extracellular space] <=> Glycolate [cytosol] + H+ [cytosol]
   Genes: WP_007414572.1

11. Glycerol transport via channel
   Glycerol [cytosol] <=> Glycerol [extracellular space]
   Genes: WP_007417671.1

12. H2O transport via diffusion
   H2O [extracellular space] <=> H2O [cytosol]
   Genes: WP_007418612.1 (can also be spontaneous)

13. H2St
   Hydrogen sulfide [extracellular space] <=> Hydrogen sulfide [cytosol]
   Genes: none (spontaneous)

14. Potassium reversible transport  via proton symport
   H+ [extracellular space] + Potassium [extracellular space] => H+ [cytosol] + Potassium [cytosol]
   Genes: WP_007413603.1 or WP_007414056.1

15. Lactose transport via proton symport
   H+ [extracellular space] + Lactose [extracellular space] <=> H+ [cytosol] + Lactose [cytosol]

16. L lactate reversible transport via proton symport
   H+ [extracellular space] + L-Lactate [extracellular space] <=> H+ [cytosol] + L-Lactate [cytosol]
   Genes: WP_007413458.1 or WP_007414572.1

17. Malate transport via proton symport (2 H)
   2 H+ [extracellular space] + L-Malate [extracellular space] => 2 H+ [cytosol] + L-Malate [cytosol]
   Genes: WP_007413427.1

18. Sodium proton antiporter  HNA is 11
   Sodium [cytosol] + H+ [extracellular space] => H+ [cytosol] + Sodium [extracellular space]
   Genes: WP_007417166.1

19. Ammonia reversible transport
   Ammonium [extracellular space] <=> Ammonium [cytosol]
   Genes: WP_050785701.1 (can also be spontaneous)

20. O2 transport  diffusion
   O2 [extracellular space] <=> O2 [cytosol]
   Genes: none (spontaneous)

21. Phosphate reversible transport via symport
   H+ [extracellular space] + Phosphate [extracellular space] <=> H+ [cytosol] + Phosphate [cytosol]
   Genes: WP_007415554.1

22. Pantothenate reversible transport via proton symport
   H+ [extracellular space] + (R)-Pantothenate [extracellular space] <=> H+ [cytosol] + (R)-Pantothenate [cytosol]
   Genes: WP_085998865.1

23. Na+/Proline-L symporter
   Sodium [extracellular space] + L-Proline [extracellular space] => Sodium [cytosol] + L-Proline [cytosol]
   Genes: WP_007412844.1 or WP_007415493.1

24. Putrescine/ornithine antiporter
   Ornithine [cytosol] + Putrescine [extracellular space] <=> Putrescine [cytosol] + Ornithine [extracellular space]
   Genes: WP_007416898.1

25. Pyruvate transport in via proton symport
   H+ [extracellular space] + Pyruvate [extracellular space] <=> H+ [cytosol] + Pyruvate [cytosol]
   Genes: WP_007413458.1

26. SO4t4 2
   2 Sodium [extracellular space] + Sulfate [extracellular space] => 2 Sodium [cytosol] + Sulfate [cytosol]
   Genes: WP_007418672.1

27. Spermidine transport out via proton antiport
   Spermidine [cytosol] + H+ [extracellular space] => H+ [cytosol] + Spermidine [extracellular space]
   Genes: WP_007415592.1

28. Succinate transport via proton symport (2 H)
   2 H+ [extracellular space] + Succinate [extracellular space] => 2 H+ [cytosol] + Succinate [cytosol]
   Genes: WP_007413427.1

29. Urea transport via facilitate diffusion
   Urea [extracellular space] <=> Urea [cytosol]
   Genes: WP_007417671.1

Genes: WP_007413458.1, WP_007413427.1, WP_007414572.1, WP_007417671.1, WP_007418612.1, WP_007413603.1, WP_007414056.1, WP_007417166.1, WP_050785701.1, WP_007415554.1, WP_085998865.1, WP_007412844.1, WP_007415493.1, WP_007416898.1, WP_007418672.1, WP_007415592.1